L-arginine degradation via ADI pathway in Lentilactobacillus otakiensis DSM 19908 = JCM 15040

Class: Amino-acid degradation. Proteins placed by automatic annotation (unreviewed entries).

Sub-pathway: carbamoyl phosphate from L-arginine
Step 1 of 2: arginine deiminase (EC 3.5.3.6). Genes: arcA (LOT_0848, S4PP78)
  L-arginine + H2O = L-citrulline + NH4(+) [RHEA:19597]
